L-leucine biosynthesis in Sphingobium quisquiliarum P25

Class: Amino-acid biosynthesis. Proteins placed by automatic annotation (unreviewed entries).

Sub-pathway: L-leucine from 3-methyl-2-oxobutanoate
Step 1 of 4: 2-isopropylmalate synthase (EC 2.3.3.13). Genes: leuA (L288_16785, T0HST1)
  3-methyl-2-oxobutanoate + acetyl-CoA + H2O = (2S)-2-isopropylmalate + CoA + H(+) [RHEA:21524]
Step 2 of 4: 3-isopropylmalate dehydratase (EC 4.2.1.33). Genes: leuC (L288_05245, T0H0M7), leuD (L288_05235, T0IJK3)
  (2R,3S)-3-isopropylmalate = (2S)-2-isopropylmalate [RHEA:32287]
Step 3 of 4: 3-isopropylmalate dehydrogenase (EC 1.1.1.85). Genes: leuB (L288_20805, T0G3H4)
  (2R,3S)-3-isopropylmalate + NAD(+) = 4-methyl-2-oxopentanoate + CO2 + NADH [RHEA:32271]
Step 4 of 4: branched-chain-amino-acid transaminase (EC 2.6.1.42). Genes: L288_04340 (T0HDF9)
  L-leucine + 2-oxoglutarate = 4-methyl-2-oxopentanoate + L-glutamate [RHEA:18321]
  L-valine + 2-oxoglutarate = 3-methyl-2-oxobutanoate + L-glutamate [RHEA:24813]
  L-isoleucine + 2-oxoglutarate = (S)-3-methyl-2-oxopentanoate + L-glutamate [RHEA:24801]
Step 4 of 4: branched-chain-amino-acid transaminase (EC 2.6.1.42). Genes: ilvE (L288_14085, T0GUM4)
  L-isoleucine + 2-oxoglutarate = (S)-3-methyl-2-oxopentanoate + L-glutamate [RHEA:24801]
  L-valine + 2-oxoglutarate = 3-methyl-2-oxobutanoate + L-glutamate [RHEA:24813]
  L-leucine + 2-oxoglutarate = 4-methyl-2-oxopentanoate + L-glutamate [RHEA:18321]
